AGORA2 Escherichia coli ERR2221113: genome-scale metabolic model of Escherichia coli ERR2221113 (version 2.01)
AGORA2 reconstructs the metabolism of human-associated microbes: drafts from KBase/ModelSEED refined with the DEMETER pipeline (Heinken et al. 2023, PMID 36658342).

The model has 1924 reactions, 1559 metabolites and 829 genes. Metabolites by compartment: cytosol 1141, extracellular space 209, periplasm 209.

Subsystems (reactions, genes):
- Transport, periplasmatic: 456, 0
- Exchange/demand reaction: 225, 104
- Glycerophospholipid metabolism: 189, 28
- Fatty acid synthesis: 127, 8
- Nucleotide interconversion: 69, 45
- Cell wall biosynthesis: 36, 22
- Arginine and proline metabolism: 34, 28
- Glycolysis/gluconeogenesis: 33, 42
- Reactions with no subsystem: 31, 13
- Lipopolysaccharide biosynthesis: 30, 20
- Ubiquinone and other terpenoid-quinone biosynthesis: 28, 16
- Valine, leucine, and isoleucine metabolism: 27, 21
- Pentose phosphate pathway: 27, 23
- Phenylalanine metabolism: 26, 26
- Citric acid cycle: 24, 25
- Pyruvate metabolism: 24, 36
- Pyrimidine synthesis: 23, 18
- Glycine, serine, alanine, and threonine metabolism: 22, 23
- Folate metabolism: 21, 16
- Starch and sucrose metabolism: 20, 16
- Methionine and cysteine metabolism: 19, 18
- Vitamin B12 metabolism: 18, 7
- Peptide metabolism: 18, 8
- NAD metabolism: 18, 16
- Fructose and mannose metabolism: 17, 16
- Glyoxylate and dicarboxylate metabolism: 17, 26
- Pentose and glucuronate interconversions: 16, 15
- Terpenoid backbone biosynthesis: 16, 9
- Purine catabolism: 15, 17
- Lysine metabolism: 15, 8
- Tyrosine metabolism: 13, 12
- Vitamin B6 metabolism: 13, 11
- Aminosugar metabolism: 13, 14
- Purine synthesis: 13, 12
- Vitamin B2 metabolism: 13, 13
- Pyrimidine catabolism: 12, 7
- Propanoate metabolism: 11, 14
- Tryptophan metabolism: 11, 8
- CoA synthesis: 11, 10
- Histidine metabolism: 11, 9
- Galactose metabolism: 11, 11
- Fatty acid oxidation: 10, 7
- Thiamine metabolism: 10, 9
- Alanine and aspartate metabolism: 10, 10
- Butanoate metabolism: 9, 8
- Glutamate metabolism: 9, 15
- Heme synthesis: 9, 8
- Glutathione metabolism: 8, 13
- Urea cycle: 7, 7
- Biotin metabolism: 7, 9
- Sulfur metabolism: 7, 9
- Ascorbate and aldarate metabolism: 6, 4
- Nitrogen metabolism: 6, 3
- Unassigned: 5, 3
- Nucleotide salvage pathway: 4, 4
- Others: 4, 4
- Cholesterol metabolism: 4, 3
- Bile acid metabolism: 3, 0
- Tetrahydrobiopterin metabolism: 3, 2
- Plant polysaccharide degradation: 3, 1
- Inositol phosphate metabolism: 3, 1
- ROS detoxification: 3, 6
- Aminobenzoate degradation: 2, 2
- Beta-alanine metabolism: 2, 2
- Biosynthesis of siderophore group nonribosomal peptides: 2, 2
- Nucleotide sugar metabolism: 2, 5
- tRNA Charging: 2, 2
- Drug metabolism: 2, 0
- Carbon fixation pathways in prokaryotes: 1, 2
- Benzoate degradation: 1, 0
- Transport, extracellular: 1, 0
- Miscellaneous: 1, 2
- Squalene and cholesterol synthesis: 1, 1
- Oxidative phosphorylation: 1, 1
- Lipoate metabolism: 1, 2
- Selenoamino acid metabolism: 1, 1
- Naphthalene degradation: 1, 1